Methylglyoxal degradation in Ramularia collo-cygni

Class: Secondary metabolite metabolism. Proteins placed by automatic annotation (unreviewed entries).

Sub-pathway: (R)-lactate from methylglyoxal
Step 2 of 2: hydroxyacylglutathione hydrolase (EC 3.1.2.6). Genes: RCC_04731 (A0A2D3V5T0)
  an S-(2-hydroxyacyl)glutathione + H2O = a 2-hydroxy carboxylate + glutathione + H(+) [RHEA:21864]

Not placed at a step:
Other members. Genes: RCC_03045 (A0A2D3V9W5)
